Ubiquinone and other terpenoid-quinone biosynthesis in Aeromonas bestiarum
Subsystem of Aeromonas_bestiarum_S19_bc19_testmultiplegenomes (TheMEMOLab/SalmonMicrobialGenomeAtlas_SMGA), a genome-scale metabolic model of Aeromonas bestiarum. It holds 18 reactions and 22 genes.
The model file names no subsystems; reactions are grouped by the subsystem or pathway that their identifiers have in BiGG, VMH, KEGG or MetaCyc, so a group may be only a fragment of its pathway.

1. L tyrosine 2 oxoglutarate aminotransferase, EC 2.6.1.1, 2.6.1.5, 2.6.1.57
   2-Oxoglutarate + L-Tyrosine ⇌ L-Glutamate + 3-(4-Hydroxyphenyl)pyruvate  (cytosol)
   Genes: Aeromonas_bestiarum_S19_bc19__testmultiplegenomes.RAST.CDS.1103 or Aeromonas_bestiarum_S19_bc19__testmultiplegenomes.RAST.CDS.1103 or (Aeromonas_bestiarum_S19_bc19__testmultiplegenomes.RAST.CDS.3453 or Aeromonas_bestiarum_S19_bc19__testmultiplegenomes.RAST.CDS.2471 or Aeromonas_bestiarum_S19_bc19__testmultiplegenomes.RAST.CDS.2289) or Aeromonas_bestiarum_S19_bc19__testmultiplegenomes.RAST.CDS.4229

2. 4 Hydroxyphenylpyruvate oxygen oxidoreductase hydroxylating decarboxylating, EC 1.13.11.27
   O2 + 3-(4-Hydroxyphenyl)pyruvate → CO2 + Homogentisate  (cytosol)
   Genes: Aeromonas_bestiarum_S19_bc19__testmultiplegenomes.RAST.CDS.3646

3. chorismate pyruvate lyase 4 hydroxybenzoate forming, EC 4.1.3.40
   Chorismate → Pyruvate + 4-Hydroxybenzoate  (cytosol)
   Genes: Aeromonas_bestiarum_S19_bc19__testmultiplegenomes.RAST.CDS.1838

4. all trans octaprenyl diphosphate 4 hydroxybenzoate 3 octaprenyltransferase, EC 2.5.1.-, 2.5.1.39
   4-Hydroxybenzoate + All-trans-Octaprenyl diphosphate → H+ + Diphosphate + 3-Octaprenyl-4-hydroxybenzoate  (cytosol)
   Genes: Aeromonas_bestiarum_S19_bc19__testmultiplegenomes.RAST.CDS.1839

5. 3 octaprenyl 4 hydroxybenzoate carboxy lyase, EC 4.1.1.-
   H+ + 3-Octaprenyl-4-hydroxybenzoate → CO2 + 2-Octaprenylphenol  (cytosol)
   Genes: Aeromonas_bestiarum_S19_bc19__testmultiplegenomes.RAST.CDS.1674

6. R04987, EC 1.14.13.-
   H+ + O2 + NADPH + 2-Octaprenylphenol → H2O + NADP+ + 2-Octaprenyl-6-hydroxyphenol  (cytosol)
   Genes: Aeromonas_bestiarum_S19_bc19__testmultiplegenomes.RAST.CDS.4727

7. S adenosyl L methionine 3 all trans octaprenylbenzene 1 2 diol 2 O methyltransferase, EC 2.1.1.222
   S-Adenosyl-L-methionine + 2-Octaprenyl-6-hydroxyphenol ⇌ H+ + S-Adenosyl-L-homocysteine + 2-Octaprenyl-6-methoxyphenol  (cytosol)
   Genes: Aeromonas_bestiarum_S19_bc19__testmultiplegenomes.RAST.CDS.4018 or Aeromonas_bestiarum_S19_bc19__testmultiplegenomes.RAST.CDS.4018

8. R04989, EC 1.14.13.-
   O2 + NADPH + 2-Octaprenyl-6-methoxyphenol → H2O + H+ + NADP+ + 2-Octaprenyl-6-methoxy-1,4-benzoquinone  (cytosol)
   Genes: Aeromonas_bestiarum_S19_bc19__testmultiplegenomes.RAST.CDS.4729 or Aeromonas_bestiarum_S19_bc19__testmultiplegenomes.RAST.CDS.4728

9. R_rxn03397, EC 2.1.1.201
   S-Adenosyl-L-methionine + 2-Octaprenyl-6-methoxy-1,4-benzoquinone → H+ + S-Adenosyl-L-homocysteine + 2-Octaprenyl-3-methyl-6-methoxy-1,4-benzoquinone  (cytosol)
   Genes: Aeromonas_bestiarum_S19_bc19__testmultiplegenomes.RAST.CDS.1694

10. 2 Octaprenyl 3 methyl 6 methoxy 1 4 benzoquinone NADPH2 oxygen oxidoreductase, EC 1.14.13.-
   H+ + O2 + NADPH + 2-Octaprenyl-3-methyl-6-methoxy-1,4-benzoquinone → H2O + NADP+ + ocmhmxbq  (cytosol)
   Genes: Aeromonas_bestiarum_S19_bc19__testmultiplegenomes.RAST.CDS.634

11. R05614, EC 2.1.1.64
   S-Adenosyl-L-methionine + ocmhmxbq ⇌ H+ + S-Adenosyl-L-homocysteine + Ubiquinone-8  (cytosol)
   Genes: Aeromonas_bestiarum_S19_bc19__testmultiplegenomes.RAST.CDS.4018 or Aeromonas_bestiarum_S19_bc19__testmultiplegenomes.RAST.CDS.4018

12. solanesyl diphosphate 4 hydroxybenzoate nonaprenyltransferase, EC 2.5.1.39
   4-Hydroxybenzoate + atnodp → H+ + Diphosphate + nprnlhb  (cytosol)
   Genes: Aeromonas_bestiarum_S19_bc19__testmultiplegenomes.RAST.CDS.1839

13. chorismate hydroxymutase, EC 5.4.4.2, 5.4.99.6
   Chorismate ⇌ Isochorismate  (cytosol)
   Genes: Aeromonas_bestiarum_S19_bc19__testmultiplegenomes.RAST.CDS.3940 or (Aeromonas_bestiarum_S19_bc19__testmultiplegenomes.RAST.CDS.2197 or Aeromonas_bestiarum_S19_bc19__testmultiplegenomes.RAST.CDS.3940) or Aeromonas_bestiarum_S19_bc19__testmultiplegenomes.RAST.CDS.2197

14. 2 succinyl 5 enolpyruvyl 6 hydroxy 3 cyclohexene 1 carboxylate synthase, EC 2.2.1.9
   H+ + 2-Oxoglutarate + Isochorismate → CO2 + 2s5epchc  (cytosol)
   Genes: Aeromonas_bestiarum_S19_bc19__testmultiplegenomes.RAST.CDS.2196

15. 2 succinyl 6 hydroxy 2 4 cyclohexadiene 1 carboxylate synthase, EC 4.2.99.20
   2s5epchc → Pyruvate + 2-Succinyl-6-hydroxy-2,4-cyclohexadiene-1-carboxylate  (cytosol)
   Genes: Aeromonas_bestiarum_S19_bc19__testmultiplegenomes.RAST.CDS.2195

16. 1R 6R 6 hydroxy 2 succinylcyclohexa 2 4 diene 1 carboxylate hydrolyase 2 succinylbenzoate forming, EC 4.2.1.113
   2-Succinyl-6-hydroxy-2,4-cyclohexadiene-1-carboxylate → H2O + O-Succinylbenzoate  (cytosol)
   Genes: Aeromonas_bestiarum_S19_bc19__testmultiplegenomes.RAST.CDS.2193

17. O Succinylbenzoate CoA ligase AMP forming, EC 6.2.1.26
   ATP + CoA + O-Succinylbenzoate → H+ + Diphosphate + AMP + O-Succinylbenzoyl-CoA  (cytosol)
   Genes: Aeromonas_bestiarum_S19_bc19__testmultiplegenomes.RAST.CDS.2192

18. 4 2 carboxyphenyl 4 oxobutanoyl CoA dehydratase cyclizing, EC 4.1.3.36
   H+ + O-Succinylbenzoyl-CoA → H2O + dhnacoa  (cytosol)
   Genes: Aeromonas_bestiarum_S19_bc19__testmultiplegenomes.RAST.CDS.2194

Genes: Aeromonas_bestiarum_S19_bc19__testmultiplegenomes.RAST.CDS.1103, Aeromonas_bestiarum_S19_bc19__testmultiplegenomes.RAST.CDS.3453, Aeromonas_bestiarum_S19_bc19__testmultiplegenomes.RAST.CDS.2471, Aeromonas_bestiarum_S19_bc19__testmultiplegenomes.RAST.CDS.2289, Aeromonas_bestiarum_S19_bc19__testmultiplegenomes.RAST.CDS.4229, Aeromonas_bestiarum_S19_bc19__testmultiplegenomes.RAST.CDS.1838, Aeromonas_bestiarum_S19_bc19__testmultiplegenomes.RAST.CDS.3940, Aeromonas_bestiarum_S19_bc19__testmultiplegenomes.RAST.CDS.2197, Aeromonas_bestiarum_S19_bc19__testmultiplegenomes.RAST.CDS.3646, Aeromonas_bestiarum_S19_bc19__testmultiplegenomes.RAST.CDS.2192, Aeromonas_bestiarum_S19_bc19__testmultiplegenomes.RAST.CDS.2193, Aeromonas_bestiarum_S19_bc19__testmultiplegenomes.RAST.CDS.1674, Aeromonas_bestiarum_S19_bc19__testmultiplegenomes.RAST.CDS.4727, Aeromonas_bestiarum_S19_bc19__testmultiplegenomes.RAST.CDS.4018, Aeromonas_bestiarum_S19_bc19__testmultiplegenomes.RAST.CDS.4729, Aeromonas_bestiarum_S19_bc19__testmultiplegenomes.RAST.CDS.4728, Aeromonas_bestiarum_S19_bc19__testmultiplegenomes.RAST.CDS.1694, Aeromonas_bestiarum_S19_bc19__testmultiplegenomes.RAST.CDS.1839, Aeromonas_bestiarum_S19_bc19__testmultiplegenomes.RAST.CDS.634, Aeromonas_bestiarum_S19_bc19__testmultiplegenomes.RAST.CDS.2194, Aeromonas_bestiarum_S19_bc19__testmultiplegenomes.RAST.CDS.2196, Aeromonas_bestiarum_S19_bc19__testmultiplegenomes.RAST.CDS.2195